Organism: Brucella oryzae. Proteins placed by automatic annotation (unreviewed entries).

Sub-pathway: glycine from L-serine
Step 1 of 1: glycine hydroxymethyltransferase (EC 2.1.2.1). Genes: glyA (C3731_19550, A0A2S7IV11), glyA (C3731_01255, A0A2S7J4R4)
  (6R)-5,10-methylene-5,6,7,8-tetrahydrofolate + glycine + H2O = (6S)-5,6,7,8-tetrahydrofolate + L-serine [RHEA:15481]

Pathway: glycine biosynthesis (amino-acid biosynthesis) in Brucella oryzae.
